Methylglyoxal Degradation I (SMP0335899, PW341634)

Organism: Neisseria cinerea ATCC 14685
Category: Metabolite Pathway / Metabolic
Propagated by homology from SMP0002125

Summary:
The degradation of methylglyoxal starts with methylglyoxal being degraded by interacting with glutathione and a glyoxalase resulting in the release of a (R)-S-lactoylglutatione. This compound in turn reacts with a water molecule through a glyoxalase II resulting in the releas of glutathione, a hydrogen ion and an R-lactate. The R-lactate in turn reacts with an ubiquinone through a D-lactate dehydrogenase resulting in the release of an ubiquinol and a pyruvate which can then be incorporated the pyruvate metabolism

Reactions among these elements:
1. S-Lactoylglutathione <=> Glutathione + Pyruvaldehyde; catalysed by Lactoylglutathione lyase, lactoylglutathione lyase

Compounds and other labels in the diagram:
Glutathione; Hydrogen Ion; L-Lactic acid; Nickel; Pyruvaldehyde; Pyruvic acid; S-Lactoylglutathione; Ubiquinol-6; Ubiquinone-6; Water